7-cyano-7-deazaguanine biosynthesis in Dethiosulfatarculus sandiegensis

Class: Purine metabolism. Proteins placed by automatic annotation (unreviewed entries).

Member: 6-carboxytetrahydropterin synthase (EC 4.1.2.50). Genes: X474_14680 (A0A0D2JUJ3)
  7,8-dihydroneopterin 3'-triphosphate + H2O = 6-carboxy-5,6,7,8-tetrahydropterin + triphosphate + acetaldehyde + 2 H(+) [RHEA:27966]
Member: 7-carboxy-7-deazaguanine synthase (EC 4.3.99.3). Genes: queE (X474_06120, A0A0D2HX64)
  6-carboxy-5,6,7,8-tetrahydropterin + H(+) = 7-carboxy-7-carbaguanine + NH4(+) [RHEA:27974]
Member: 7-cyano-7-deazaguanine synthase (EC 6.3.4.20). Genes: queC (X474_12745, A0A0D2JDI9)
  7-carboxy-7-carbaguanine + NH4(+) + 2 ATP = 7-cyano-7-carbaguanine + 2 AMP + 2 diphosphate + 2 H(+) [RHEA:27982]
